Prephenate biosynthesis in Marinomonas piezotolerans

Class: Metabolic intermediate biosynthesis. Proteins placed by automatic annotation (unreviewed entries).

Sub-pathway: prephenate from chorismate
Step 1 of 1: chorismate mutase (EC 5.4.99.5); prephenate dehydratase (EC 4.2.1.51). Genes: DN730_11850 (A0A370U7V2)
  chorismate = prephenate [RHEA:13897]
  prephenate + H(+) = 3-phenylpyruvate + CO2 + H2O [RHEA:21648]
